Regulon: Zpz_sc00047.1.g00410.1.am.mk targets (part 5 of 7)
Species: Zoysia pacifica
Database: PlantRegMap
Method: promoter motif matches that lie in conserved elements or pass the FunTFBS conservation filter

Targets with a motif in a conserved element, continued:
Zpz_sc00940.1.g00180.1.sm.mk Zpz_sc00940.1.g00230.1.sm.mk Zpz_sc00940.1.g00240.1.sm.mkhc Zpz_sc00942.1.g00010.1.am.mk Zpz_sc00942.1.g00020.1.am.mk Zpz_sc00944.1.g00060.1.sm.mkhc Zpz_sc00944.1.g00110.1.sm.mkhc Zpz_sc00944.1.g00120.1.sm.mkhc Zpz_sc00945.1.g00020.1.am.mkhc Zpz_sc00945.1.g00070.1.sm.mkhc Zpz_sc00946.1.g00140.1.sm.mkhc Zpz_sc00946.1.g00180.1.sm.mkhc Zpz_sc00947.1.g00100.1.am.mkhc Zpz_sc00947.1.g00120.1.am.mkhc Zpz_sc00947.1.g00180.1.sm.mkhc Zpz_sc00948.1.g00060.1.am.mkhc Zpz_sc00951.1.g00020.1.am.mkhc Zpz_sc00951.1.g00040.1.sm.mk Zpz_sc00951.1.g00060.1.sm.mkhc Zpz_sc00952.1.g00030.1.sm.mkhc Zpz_sc00954.1.g00010.1.am.mk Zpz_sc00954.1.g00020.1.am.mk Zpz_sc00954.1.g00050.1.sm.mk Zpz_sc00954.1.g00130.1.sm.mkhc Zpz_sc00954.1.g00210.1.sm.mk
Zpz_sc00955.1.g00010.1.sm.mk Zpz_sc00955.1.g00120.1.am.mk Zpz_sc00956.1.g00100.1.sm.mkhc Zpz_sc00957.1.g00050.1.am.mk Zpz_sc00957.1.g00060.1.sm.mk Zpz_sc00957.1.g00070.1.sm.mk Zpz_sc00957.1.g00120.1.sm.mkhc Zpz_sc00957.1.g00130.1.sm.mkhc Zpz_sc00957.1.g00150.1.sm.mkhc Zpz_sc00957.1.g00330.1.sm.mk Zpz_sc00957.1.g00340.1.am.mk Zpz_sc00961.1.g00090.1.am.mk Zpz_sc00962.1.g00090.1.sm.mk Zpz_sc00962.1.g00100.1.am.mk Zpz_sc00962.1.g00110.1.sm.mkhc Zpz_sc00962.1.g00180.1.sm.mkhc Zpz_sc00962.1.g00210.1.am.mk Zpz_sc00963.1.g00070.1.sm.mkhc Zpz_sc00964.1.g00020.1.sm.mk Zpz_sc00964.1.g00060.1.am.mk Zpz_sc00964.1.g00070.1.am.mk Zpz_sc00964.1.g00100.1.sm.mkhc Zpz_sc00964.1.g00130.1.am.mk Zpz_sc00964.1.g00150.1.am.mk Zpz_sc00964.1.g00160.1.am.mk
Zpz_sc00964.1.g00220.1.am.mkhc Zpz_sc00964.1.g00250.1.sm.mk Zpz_sc00964.1.g00260.1.sm.mk Zpz_sc00964.1.g00280.1.sm.mkhc Zpz_sc00964.1.g00290.1.sm.mkhc Zpz_sc00964.1.g00300.1.sm.mk Zpz_sc00965.1.g00060.1.am.mk Zpz_sc00966.1.g00150.1.sm.mkhc Zpz_sc00966.1.g00190.1.sm.mk Zpz_sc00966.1.g00200.1.sm.mk Zpz_sc00970.1.g00170.1.sm.mkhc Zpz_sc00972.1.g00030.1.am.mk Zpz_sc00972.1.g00070.1.sm.mk Zpz_sc00976.1.g00030.1.am.mk Zpz_sc00976.1.g00040.1.sm.mkhc Zpz_sc00978.1.g00070.1.am.mkhc Zpz_sc00979.1.g00110.1.sm.mk Zpz_sc00979.1.g00150.1.am.mk Zpz_sc00979.1.g00170.1.sm.mk Zpz_sc00980.1.g00090.1.am.mk Zpz_sc00980.1.g00100.1.am.mkhc Zpz_sc00982.1.g00020.1.sm.mk Zpz_sc00982.1.g00090.1.sm.mk Zpz_sc00982.1.g00120.1.sm.mk Zpz_sc00982.1.g00130.1.am.mk
Zpz_sc00982.1.g00140.1.sm.mk Zpz_sc00982.1.g00170.1.sm.mk Zpz_sc00983.1.g00080.1.am.mkhc Zpz_sc00984.1.g00010.1.am.mk Zpz_sc00986.1.g00060.1.am.mk Zpz_sc00986.1.g00130.1.sm.mkhc Zpz_sc00986.1.g00150.1.sm.mk Zpz_sc00986.1.g00160.1.am.mk Zpz_sc00986.1.g00190.1.sm.mkhc Zpz_sc00986.1.g00240.1.sm.mkhc Zpz_sc00986.1.g00300.1.sm.mk Zpz_sc00988.1.g00010.1.am.mk Zpz_sc00989.1.g00050.1.sm.mkhc Zpz_sc00990.1.g00060.1.am.mk Zpz_sc00990.1.g00140.1.sm.mkhc Zpz_sc00990.1.g00200.1.sm.mk Zpz_sc00990.1.g00260.1.sm.mk Zpz_sc00991.1.g00010.1.am.mk Zpz_sc00991.1.g00020.1.am.mk Zpz_sc00991.1.g00120.1.sm.mk Zpz_sc00991.1.g00140.1.sm.mkhc Zpz_sc00992.1.g00140.1.am.mk Zpz_sc00993.1.g00040.1.sm.mkhc Zpz_sc00994.1.g00120.1.sm.mk Zpz_sc00998.1.g00080.1.am.mk
Zpz_sc00998.1.g00090.1.sm.mkhc Zpz_sc00998.1.g00220.1.sm.mk Zpz_sc00998.1.g00230.1.am.mk Zpz_sc00998.1.g00280.1.am.mk Zpz_sc00999.1.g00040.1.sm.mkhc Zpz_sc00999.1.g00060.1.am.mk Zpz_sc00999.1.g00090.1.sm.mkhc Zpz_sc00999.1.g00190.1.sm.mk Zpz_sc01000.1.g00010.1.am.mk Zpz_sc01002.1.g00020.1.sm.mk Zpz_sc01002.1.g00120.1.sm.mkhc Zpz_sc01003.1.g00210.1.sm.mk Zpz_sc01003.1.g00250.1.am.mk Zpz_sc01005.1.g00150.1.am.mk Zpz_sc01006.1.g00070.1.am.mk Zpz_sc01006.1.g00100.1.sm.mkhc Zpz_sc01007.1.g00050.1.sm.mkhc Zpz_sc01008.1.g00050.1.am.mk Zpz_sc01008.1.g00120.1.am.mk Zpz_sc01008.1.g00290.1.am.mk Zpz_sc01011.1.g00070.1.sm.mkhc Zpz_sc01011.1.g00150.1.sm.mkhc Zpz_sc01011.1.g00160.1.sm.mkhc Zpz_sc01012.1.g00050.1.sm.mk Zpz_sc01012.1.g00060.1.am.mk
Zpz_sc01012.1.g00110.1.sm.mk Zpz_sc01012.1.g00140.1.am.mk Zpz_sc01012.1.g00150.1.am.mk Zpz_sc01013.1.g00090.1.am.mk Zpz_sc01013.1.g00120.1.sm.mkhc Zpz_sc01014.1.g00030.1.am.mk Zpz_sc01014.1.g00050.1.sm.mkhc Zpz_sc01016.1.g00050.1.sm.mkhc Zpz_sc01017.1.g00040.1.am.mk Zpz_sc01017.1.g00050.1.sm.mk Zpz_sc01017.1.g00170.1.sm.mkhc Zpz_sc01017.1.g00200.1.sm.mkhc Zpz_sc01019.1.g00040.1.sm.mkhc Zpz_sc01019.1.g00060.1.sm.mkhc Zpz_sc01019.1.g00070.1.am.mk Zpz_sc01019.1.g00110.1.sm.mkhc Zpz_sc01019.1.g00190.1.am.mk Zpz_sc01019.1.g00200.1.sm.mk Zpz_sc01019.1.g00220.1.sm.mkhc Zpz_sc01019.1.g00260.1.am.mkhc Zpz_sc01020.1.g00080.1.am.mk Zpz_sc01020.1.g00130.1.am.mkhc Zpz_sc01021.1.g00010.1.am.mkhc Zpz_sc01021.1.g00040.1.am.mk Zpz_sc01021.1.g00050.1.sm.mkhc
Zpz_sc01021.1.g00100.1.sm.mkhc Zpz_sc01022.1.g00170.1.sm.mkhc Zpz_sc01023.1.g00030.1.sm.mkhc Zpz_sc01023.1.g00050.1.sm.mkhc Zpz_sc01023.1.g00140.1.am.mk Zpz_sc01025.1.g00010.1.am.mk Zpz_sc01026.1.g00100.1.sm.mkhc Zpz_sc01026.1.g00220.1.sm.mkhc Zpz_sc01027.1.g00110.1.sm.mk Zpz_sc01027.1.g00120.1.sm.mkhc Zpz_sc01027.1.g00130.1.sm.mkhc Zpz_sc01027.1.g00180.1.sm.mkhc Zpz_sc01027.1.g00210.1.am.mk Zpz_sc01028.1.g00040.1.sm.mk Zpz_sc01028.1.g00060.1.am.mkhc Zpz_sc01028.1.g00110.1.sm.mkhc Zpz_sc01028.1.g00160.1.sm.mkhc Zpz_sc01029.1.g00040.1.sm.mk Zpz_sc01029.1.g00070.1.am.mk Zpz_sc01029.1.g00140.1.sm.mkhc Zpz_sc01029.1.g00200.1.es.mkhc Zpz_sc01032.1.g00090.1.sm.mkhc Zpz_sc01032.1.g00100.1.sm.mk Zpz_sc01032.1.g00110.1.sm.mkhc Zpz_sc01032.1.g00190.1.am.mk
Zpz_sc01032.1.g00230.1.am.mk Zpz_sc01032.1.g00240.1.sm.mkhc Zpz_sc01034.1.g00110.1.sm.mkhc Zpz_sc01037.1.g00020.1.am.mk Zpz_sc01037.1.g00030.1.sm.mk Zpz_sc01038.1.g00110.1.am.mk Zpz_sc01038.1.g00150.1.sm.mk Zpz_sc01039.1.g00020.1.sm.mkhc Zpz_sc01039.1.g00040.1.am.mk Zpz_sc01039.1.g00070.1.sm.mkhc Zpz_sc01039.1.g00150.1.sm.mk Zpz_sc01039.1.g00160.1.sm.mkhc Zpz_sc01042.1.g00260.1.sm.mk Zpz_sc01042.1.g00270.1.am.mk Zpz_sc01042.1.g00290.1.am.mk Zpz_sc01043.1.g00060.1.sm.mkhc Zpz_sc01044.1.g00010.1.am.mkhc Zpz_sc01045.1.g00240.1.am.mkhc Zpz_sc01045.1.g00310.1.sm.mkhc Zpz_sc01045.1.g00360.1.am.mk Zpz_sc01046.1.g00050.1.am.mk Zpz_sc01046.1.g00060.1.sm.mkhc Zpz_sc01046.1.g00070.1.am.mk Zpz_sc01047.1.g00060.1.sm.mkhc Zpz_sc01047.1.g00130.1.sm.mkhc
Zpz_sc01047.1.g00140.1.am.mk Zpz_sc01048.1.g00200.1.sm.mk Zpz_sc01050.1.g00020.1.sm.mk Zpz_sc01050.1.g00030.1.am.mkhc Zpz_sc01051.1.g00040.1.sm.mk Zpz_sc01051.1.g00140.1.sm.mkhc Zpz_sc01055.1.g00090.1.sm.mkhc Zpz_sc01055.1.g00130.1.sm.mk Zpz_sc01055.1.g00140.1.sm.mkhc Zpz_sc01055.1.g00180.1.am.mkhc Zpz_sc01055.1.g00200.1.sm.mkhc Zpz_sc01056.1.g00050.1.sm.mkhc Zpz_sc01056.1.g00120.1.am.mkhc Zpz_sc01056.1.g00180.1.sm.mkhc Zpz_sc01056.1.g00190.1.sm.mk Zpz_sc01058.1.g00150.1.am.mkhc Zpz_sc01058.1.g00180.1.am.mk Zpz_sc01060.1.g00030.1.sm.mkhc Zpz_sc01060.1.g00040.1.sm.mkhc Zpz_sc01060.1.g00050.1.sm.mk Zpz_sc01060.1.g00060.1.sm.mkhc Zpz_sc01062.1.g00060.1.am.mk Zpz_sc01064.1.g00120.1.sm.mk Zpz_sc01066.1.g00280.1.am.mk Zpz_sc01067.1.g00010.1.sm.mk
Zpz_sc01067.1.g00020.1.sm.mkhc Zpz_sc01067.1.g00090.1.es.mkhc Zpz_sc01067.1.g00270.1.am.mk Zpz_sc01067.1.g00280.1.am.mk Zpz_sc01068.1.g00010.1.am.mkhc Zpz_sc01068.1.g00030.1.sm.mkhc Zpz_sc01068.1.g00060.1.sm.mkhc Zpz_sc01068.1.g00130.1.am.mk Zpz_sc01068.1.g00140.1.sm.mkhc Zpz_sc01069.1.g00010.1.sm.mkhc Zpz_sc01070.1.g00100.1.sm.mkhc Zpz_sc01070.1.g00120.1.sm.mk Zpz_sc01070.1.g00130.1.am.mk Zpz_sc01070.1.g00140.1.sm.mk Zpz_sc01070.1.g00170.1.sm.mk Zpz_sc01071.1.g00070.1.am.mk Zpz_sc01072.1.g00060.1.sm.mkhc Zpz_sc01072.1.g00120.1.sm.mkhc Zpz_sc01072.1.g00200.1.am.mk Zpz_sc01074.1.g00010.1.am.mk Zpz_sc01074.1.g00180.1.am.mk Zpz_sc01074.1.g00210.1.am.mk Zpz_sc01076.1.g00110.1.sm.mkhc Zpz_sc01077.1.g00070.1.sm.mkhc Zpz_sc01077.1.g00110.1.sm.mk
Zpz_sc01078.1.g00050.1.am.mk Zpz_sc01078.1.g00130.1.sm.mk Zpz_sc01078.1.g00300.1.sm.mk Zpz_sc01080.1.g00030.1.sm.mk Zpz_sc01080.1.g00080.1.sm.mkhc Zpz_sc01080.1.g00220.1.sm.mk Zpz_sc01080.1.g00240.1.am.mkhc Zpz_sc01080.1.g00250.1.am.mk Zpz_sc01081.1.g00140.1.am.mkhc Zpz_sc01083.1.g00150.1.am.mk Zpz_sc01084.1.g00070.1.am.mk Zpz_sc01084.1.g00100.1.sm.mkhc Zpz_sc01084.1.g00120.1.sm.mkhc Zpz_sc01084.1.g00160.1.am.mk Zpz_sc01085.1.g00050.1.sm.mkhc Zpz_sc01086.1.g00060.1.sm.mk Zpz_sc01086.1.g00100.1.sm.mkhc Zpz_sc01086.1.g00170.1.am.mkhc Zpz_sc01087.1.g00060.1.sm.mk Zpz_sc01087.1.g00070.1.es.mkhc Zpz_sc01087.1.g00190.1.sm.mkhc Zpz_sc01088.1.g00050.1.am.mk Zpz_sc01088.1.g00160.1.sm.mkhc Zpz_sc01088.1.g00210.1.sm.mkhc Zpz_sc01090.1.g00090.1.am.mkhc
Zpz_sc01090.1.g00120.1.am.mkhc Zpz_sc01091.1.g00050.1.am.mk Zpz_sc01092.1.g00080.1.sm.mkhc Zpz_sc01092.1.g00100.1.sm.mk Zpz_sc01092.1.g00190.1.sm.mk Zpz_sc01092.1.g00210.1.am.mkhc Zpz_sc01093.1.g00170.1.am.mk Zpz_sc01093.1.g00190.1.sm.mkhc Zpz_sc01094.1.g00110.1.sm.mk Zpz_sc01095.1.g00190.1.am.mk Zpz_sc01096.1.g00200.1.sm.mk Zpz_sc01097.1.g00010.1.am.mk Zpz_sc01098.1.g00020.1.sm.mk Zpz_sc01098.1.g00040.1.sm.mkhc Zpz_sc01098.1.g00190.1.am.mk Zpz_sc01098.1.g00200.1.sm.mk Zpz_sc01101.1.g00060.1.sm.mkhc Zpz_sc01101.1.g00130.1.sm.mkhc Zpz_sc01101.1.g00170.1.sm.mk Zpz_sc01101.1.g00210.1.sm.mkhc Zpz_sc01101.1.g00220.1.sm.mk Zpz_sc01101.1.g00230.1.sm.mk Zpz_sc01101.1.g00250.1.am.mk Zpz_sc01103.1.g00180.1.am.mkhc Zpz_sc01104.1.g00110.1.sm.mk
Zpz_sc01105.1.g00100.1.sm.mk Zpz_sc01106.1.g00050.1.am.mk Zpz_sc01107.1.g00040.1.sm.mkhc Zpz_sc01107.1.g00100.1.sm.mk Zpz_sc01107.1.g00210.1.sm.mk Zpz_sc01108.1.g00060.1.am.mk Zpz_sc01109.1.g00140.1.am.mkhc Zpz_sc01109.1.g00150.1.am.mk Zpz_sc01109.1.g00190.1.sm.mk Zpz_sc01110.1.g00040.1.sm.mk Zpz_sc01110.1.g00050.1.sm.mkhc Zpz_sc01110.1.g00110.1.sm.mkhc Zpz_sc01111.1.g00030.1.am.mk Zpz_sc01112.1.g00010.1.am.mk Zpz_sc01112.1.g00020.1.sm.mk Zpz_sc01112.1.g00050.1.sm.mkhc Zpz_sc01112.1.g00110.1.sm.mkhc Zpz_sc01112.1.g00130.1.am.mk Zpz_sc01112.1.g00180.1.sm.mk Zpz_sc01112.1.g00220.1.sm.mk Zpz_sc01115.1.g00190.1.sm.mkhc Zpz_sc01115.1.g00240.1.am.mk Zpz_sc01115.1.g00250.1.sm.mkhc Zpz_sc01118.1.g00030.1.am.mk Zpz_sc01118.1.g00060.1.sm.mkhc
Zpz_sc01118.1.g00140.1.sm.mk Zpz_sc01118.1.g00160.1.sm.mk Zpz_sc01119.1.g00010.1.sm.mk Zpz_sc01119.1.g00040.1.sm.mkhc Zpz_sc01120.1.g00050.1.sm.mkhc Zpz_sc01121.1.g00050.1.sm.mk Zpz_sc01122.1.g00090.1.am.mk Zpz_sc01122.1.g00110.1.sm.mkhc Zpz_sc01122.1.g00160.1.sm.mkhc Zpz_sc01124.1.g00010.1.sm.mk Zpz_sc01124.1.g00040.1.sm.mk Zpz_sc01124.1.g00060.1.sm.mk Zpz_sc01124.1.g00120.1.sm.mkhc Zpz_sc01124.1.g00230.1.sm.mkhc Zpz_sc01126.1.g00070.1.sm.mkhc Zpz_sc01126.1.g00120.1.sm.mkhc Zpz_sc01128.1.g00190.1.sm.mkhc Zpz_sc01128.1.g00200.1.am.mk Zpz_sc01128.1.g00260.1.sm.mk Zpz_sc01129.1.g00150.1.am.mk Zpz_sc01129.1.g00160.1.am.mk Zpz_sc01131.1.g00180.1.am.mk Zpz_sc01132.1.g00010.1.am.mk Zpz_sc01132.1.g00130.1.sm.mkhc Zpz_sc01132.1.g00220.1.sm.mkhc
Zpz_sc01132.1.g00240.1.am.mk Zpz_sc01132.1.g00250.1.am.mk Zpz_sc01133.1.g00010.1.am.mkhc Zpz_sc01134.1.g00030.1.sm.mk Zpz_sc01134.1.g00090.1.am.mk Zpz_sc01135.1.g00140.1.sm.mk Zpz_sc01136.1.g00010.1.sm.mkhc Zpz_sc01138.1.g00020.1.am.mk Zpz_sc01138.1.g00090.1.am.mk Zpz_sc01140.1.g00110.1.sm.mkhc Zpz_sc01140.1.g00180.1.sm.mk Zpz_sc01141.1.g00070.1.sm.mkhc Zpz_sc01142.1.g00140.1.am.mk Zpz_sc01142.1.g00150.1.am.mk Zpz_sc01143.1.g00060.1.am.mk Zpz_sc01143.1.g00120.1.sm.mkhc Zpz_sc01143.1.g00150.1.sm.mkhc Zpz_sc01145.1.g00100.1.am.mk Zpz_sc01145.1.g00140.1.am.mk Zpz_sc01146.1.g00060.1.am.mk Zpz_sc01146.1.g00080.1.am.mk Zpz_sc01146.1.g00090.1.sm.mkhc Zpz_sc01146.1.g00170.1.sm.mkhc Zpz_sc01147.1.g00030.1.sm.mkhc Zpz_sc01147.1.g00100.1.am.mk
Zpz_sc01147.1.g00110.1.am.mk Zpz_sc01147.1.g00150.1.am.mk Zpz_sc01147.1.g00170.1.sm.mkhc Zpz_sc01148.1.g00020.1.am.mk Zpz_sc01148.1.g00040.1.sm.mkhc Zpz_sc01148.1.g00110.1.am.mkhc Zpz_sc01148.1.g00130.1.sm.mk Zpz_sc01148.1.g00140.1.sm.mk Zpz_sc01148.1.g00150.1.sm.mkhc Zpz_sc01148.1.g00160.1.sm.mk Zpz_sc01149.1.g00040.1.sm.mk Zpz_sc01149.1.g00100.1.am.mk Zpz_sc01150.1.g00080.1.sm.mkhc Zpz_sc01154.1.g00060.1.am.mk Zpz_sc01154.1.g00120.1.am.mk Zpz_sc01154.1.g00190.1.am.mk Zpz_sc01154.1.g00200.1.am.mk Zpz_sc01156.1.g00040.1.am.mk Zpz_sc01156.1.g00080.1.sm.mkhc Zpz_sc01156.1.g00140.1.am.mkhc Zpz_sc01158.1.g00010.1.am.mk Zpz_sc01158.1.g00180.1.sm.mkhc Zpz_sc01158.1.g00220.1.am.mk Zpz_sc01159.1.g00130.1.sm.mkhc Zpz_sc01159.1.g00170.1.sm.mkhc
Zpz_sc01160.1.g00100.1.am.mk Zpz_sc01160.1.g00230.1.sm.mkhc Zpz_sc01161.1.g00090.1.am.mkhc Zpz_sc01161.1.g00150.1.am.mk Zpz_sc01161.1.g00160.1.sm.mkhc Zpz_sc01161.1.g00200.1.sm.mkhc Zpz_sc01162.1.g00080.1.sm.mkhc Zpz_sc01162.1.g00130.1.am.mk Zpz_sc01162.1.g00190.1.sm.mkhc Zpz_sc01162.1.g00200.1.sm.mkhc Zpz_sc01163.1.g00100.1.sm.mk Zpz_sc01163.1.g00140.1.am.mkhc Zpz_sc01163.1.g00230.1.sm.mkhc Zpz_sc01164.1.g00120.1.es.mkhc Zpz_sc01164.1.g00140.1.am.mk Zpz_sc01164.1.g00150.1.sm.mkhc Zpz_sc01165.1.g00200.1.sm.mkhc Zpz_sc01165.1.g00240.1.sm.mk Zpz_sc01168.1.g00010.1.sm.mk Zpz_sc01168.1.g00150.1.sm.mk Zpz_sc01168.1.g00190.1.sm.mk Zpz_sc01168.1.g00210.1.sm.mkhc Zpz_sc01172.1.g00060.1.sm.mkhc Zpz_sc01176.1.g00080.1.es.mkhc Zpz_sc01176.1.g00130.1.am.mkhc
Zpz_sc01177.1.g00020.1.am.mk Zpz_sc01178.1.g00150.1.sm.mkhc Zpz_sc01178.1.g00200.1.am.mk Zpz_sc01179.1.g00090.1.am.mk Zpz_sc01181.1.g00090.1.sm.mk Zpz_sc01182.1.g00080.1.am.mk Zpz_sc01182.1.g00090.1.sm.mkhc Zpz_sc01184.1.g00040.1.sm.mkhc Zpz_sc01184.1.g00060.1.am.mkhc Zpz_sc01184.1.g00070.1.sm.mk Zpz_sc01185.1.g00030.1.sm.mk Zpz_sc01185.1.g00080.1.am.mk Zpz_sc01185.1.g00090.1.sm.mk Zpz_sc01185.1.g00160.1.am.mk Zpz_sc01187.1.g00100.1.sm.mk Zpz_sc01188.1.g00130.1.sm.mkhc Zpz_sc01188.1.g00160.1.am.mk Zpz_sc01188.1.g00170.1.am.mk Zpz_sc01189.1.g00040.1.sm.mkhc Zpz_sc01189.1.g00070.1.sm.mk Zpz_sc01189.1.g00080.1.sm.mkhc Zpz_sc01189.1.g00120.1.sm.mkhc Zpz_sc01189.1.g00160.1.am.mk Zpz_sc01190.1.g00230.1.am.mk Zpz_sc01190.1.g00240.1.am.mkhc
Zpz_sc01192.1.g00200.1.sm.mkhc Zpz_sc01192.1.g00240.1.sm.mk Zpz_sc01194.1.g00020.1.sm.mk Zpz_sc01196.1.g00170.1.sm.mk Zpz_sc01196.1.g00180.1.am.mk Zpz_sc01196.1.g00230.1.am.mkhc Zpz_sc01196.1.g00280.1.sm.mk Zpz_sc01198.1.g00110.1.am.mk Zpz_sc01198.1.g00120.1.am.mk Zpz_sc01198.1.g00130.1.am.mk Zpz_sc01198.1.g00170.1.sm.mkhc Zpz_sc01198.1.g00180.1.sm.mk Zpz_sc01200.1.g00040.1.am.mk Zpz_sc01200.1.g00080.1.es.mkhc Zpz_sc01201.1.g00090.1.am.mk Zpz_sc01201.1.g00120.1.sm.mkhc Zpz_sc01202.1.g00070.1.am.mk Zpz_sc01202.1.g00100.1.am.mkhc Zpz_sc01202.1.g00110.1.sm.mkhc Zpz_sc01202.1.g00120.1.sm.mk Zpz_sc01202.1.g00130.1.sm.mkhc Zpz_sc01202.1.g00140.1.am.mkhc Zpz_sc01203.1.g00100.1.sm.mkhc Zpz_sc01204.1.g00090.1.am.mk Zpz_sc01205.1.g00170.1.sm.mk
Zpz_sc01205.1.g00250.1.am.mk Zpz_sc01207.1.g00190.1.am.mk Zpz_sc01210.1.g00100.1.sm.mk Zpz_sc01210.1.g00140.1.am.mk Zpz_sc01210.1.g00150.1.sm.mkhc Zpz_sc01210.1.g00220.1.am.mk Zpz_sc01210.1.g00230.1.am.mk Zpz_sc01211.1.g00090.1.sm.mk Zpz_sc01211.1.g00130.1.sm.mk Zpz_sc01211.1.g00270.1.am.mk Zpz_sc01211.1.g00280.1.es.mkhc Zpz_sc01212.1.g00030.1.sm.mk Zpz_sc01212.1.g00160.1.sm.mkhc Zpz_sc01213.1.g00120.1.am.mk Zpz_sc01216.1.g00120.1.am.mk Zpz_sc01217.1.g00010.1.sm.mkhc Zpz_sc01217.1.g00080.1.sm.mkhc Zpz_sc01218.1.g00070.1.sm.mk Zpz_sc01218.1.g00080.1.am.mk Zpz_sc01218.1.g00120.1.am.mkhc Zpz_sc01218.1.g00130.1.am.mk Zpz_sc01218.1.g00140.1.am.mkhc Zpz_sc01218.1.g00220.1.am.mkhc Zpz_sc01218.1.g00280.1.sm.mkhc Zpz_sc01220.1.g00150.1.am.mk
Zpz_sc01221.1.g00100.1.sm.mkhc Zpz_sc01221.1.g00120.1.am.mk Zpz_sc01221.1.g00170.1.am.mk Zpz_sc01221.1.g00180.1.sm.mkhc Zpz_sc01221.1.g00200.1.sm.mk Zpz_sc01221.1.g00220.1.sm.mk Zpz_sc01221.1.g00250.1.sm.mkhc Zpz_sc01222.1.g00160.1.am.mk Zpz_sc01222.1.g00190.1.sm.mkhc Zpz_sc01223.1.g00080.1.sm.mkhc Zpz_sc01223.1.g00090.1.sm.mk Zpz_sc01224.1.g00160.1.am.mk Zpz_sc01224.1.g00170.1.sm.mkhc Zpz_sc01225.1.g00140.1.sm.mkhc Zpz_sc01226.1.g00070.1.sm.mk Zpz_sc01226.1.g00080.1.sm.mk Zpz_sc01228.1.g00180.1.sm.mk Zpz_sc01229.1.g00050.1.sm.mk Zpz_sc01229.1.g00130.1.am.mk Zpz_sc01229.1.g00160.1.sm.mk Zpz_sc01230.1.g00110.1.es.mkhc Zpz_sc01230.1.g00220.1.am.mkhc Zpz_sc01230.1.g00240.1.am.mk Zpz_sc01232.1.g00010.1.sm.mk Zpz_sc01234.1.g00010.1.sm.mkhc
Zpz_sc01235.1.g00040.1.sm.mkhc Zpz_sc01235.1.g00150.1.sm.mk Zpz_sc01236.1.g00080.1.am.mk Zpz_sc01238.1.g00060.1.sm.mkhc Zpz_sc01239.1.g00080.1.sm.mkhc Zpz_sc01240.1.g00180.1.am.mkhc Zpz_sc01241.1.g00040.1.am.mkhc Zpz_sc01241.1.g00050.1.sm.mk Zpz_sc01241.1.g00150.1.am.mkhc Zpz_sc01241.1.g00260.1.am.mk Zpz_sc01243.1.g00010.1.am.mk Zpz_sc01244.1.g00070.1.am.mk Zpz_sc01244.1.g00080.1.am.mk Zpz_sc01245.1.g00070.1.am.mk Zpz_sc01245.1.g00150.1.sm.mkhc Zpz_sc01245.1.g00230.1.sm.mkhc Zpz_sc01246.1.g00010.1.sm.mk Zpz_sc01247.1.g00080.1.sm.mkhc Zpz_sc01248.1.g00020.1.sm.mk Zpz_sc01248.1.g00030.1.am.mk Zpz_sc01248.1.g00070.1.sm.mk Zpz_sc01248.1.g00110.1.am.mk Zpz_sc01248.1.g00120.1.sm.mk Zpz_sc01248.1.g00180.1.sm.mkhc Zpz_sc01248.1.g00250.1.sm.mk
Zpz_sc01248.1.g00260.1.am.mk Zpz_sc01249.1.g00040.1.sm.mk Zpz_sc01249.1.g00050.1.am.mk Zpz_sc01249.1.g00090.1.sm.mk Zpz_sc01250.1.g00160.1.am.mk Zpz_sc01250.1.g00170.1.sm.mkhc Zpz_sc01251.1.g00040.1.am.mkhc Zpz_sc01251.1.g00130.1.sm.mkhc Zpz_sc01251.1.g00140.1.am.mk Zpz_sc01253.1.g00050.1.sm.mk Zpz_sc01253.1.g00150.1.es.mkhc Zpz_sc01253.1.g00220.1.sm.mk Zpz_sc01254.1.g00020.1.am.mk Zpz_sc01254.1.g00030.1.am.mk Zpz_sc01254.1.g00200.1.sm.mkhc Zpz_sc01255.1.g00020.1.sm.mkhc Zpz_sc01256.1.g00060.1.sm.mkhc Zpz_sc01256.1.g00090.1.sm.mkhc Zpz_sc01256.1.g00100.1.sm.mkhc Zpz_sc01256.1.g00120.1.am.mkhc Zpz_sc01256.1.g00140.1.sm.mkhc Zpz_sc01256.1.g00160.1.sm.mkhc Zpz_sc01256.1.g00170.1.sm.mk Zpz_sc01257.1.g00040.1.sm.mk Zpz_sc01258.1.g00090.1.sm.mk
Zpz_sc01259.1.g00090.1.am.mk Zpz_sc01260.1.g00010.1.am.mk Zpz_sc01260.1.g00080.1.sm.mk Zpz_sc01260.1.g00100.1.am.mkhc Zpz_sc01260.1.g00200.1.am.mk Zpz_sc01264.1.g00040.1.sm.mkhc Zpz_sc01264.1.g00070.1.am.mk Zpz_sc01264.1.g00080.1.sm.mk Zpz_sc01264.1.g00150.1.sm.mk Zpz_sc01265.1.g00120.1.am.mkhc Zpz_sc01266.1.g00030.1.am.mk Zpz_sc01266.1.g00040.1.sm.mkhc Zpz_sc01266.1.g00070.1.sm.mkhc Zpz_sc01266.1.g00130.1.sm.mkhc Zpz_sc01267.1.g00040.1.sm.mk Zpz_sc01267.1.g00060.1.sm.mkhc Zpz_sc01269.1.g00040.1.sm.mk Zpz_sc01269.1.g00050.1.am.mk Zpz_sc01269.1.g00110.1.am.mk Zpz_sc01269.1.g00140.1.sm.mkhc Zpz_sc01271.1.g00070.1.sm.mkhc Zpz_sc01271.1.g00140.1.am.mk Zpz_sc01271.1.g00260.1.sm.mkhc Zpz_sc01272.1.g00150.1.sm.mkhc Zpz_sc01272.1.g00220.1.sm.mk
Zpz_sc01272.1.g00240.1.sm.mk Zpz_sc01273.1.g00030.1.sm.mkhc Zpz_sc01273.1.g00090.1.am.mk Zpz_sc01276.1.g00180.1.am.mk Zpz_sc01276.1.g00210.1.am.mk Zpz_sc01277.1.g00040.1.sm.mkhc Zpz_sc01277.1.g00060.1.sm.mkhc Zpz_sc01278.1.g00170.1.sm.mk Zpz_sc01279.1.g00050.1.sm.mk Zpz_sc01280.1.g00040.1.sm.mkhc Zpz_sc01280.1.g00050.1.am.mkhc Zpz_sc01280.1.g00090.1.sm.mkhc Zpz_sc01281.1.g00030.1.am.mk Zpz_sc01281.1.g00140.1.am.mk Zpz_sc01281.1.g00160.1.am.mk Zpz_sc01282.1.g00020.1.am.mk Zpz_sc01282.1.g00030.1.sm.mk Zpz_sc01282.1.g00100.1.sm.mkhc Zpz_sc01282.1.g00140.1.sm.mkhc Zpz_sc01283.1.g00070.1.sm.mkhc Zpz_sc01284.1.g00030.1.am.mkhc Zpz_sc01287.1.g00140.1.am.mkhc Zpz_sc01287.1.g00170.1.am.mk Zpz_sc01289.1.g00120.1.sm.mk Zpz_sc01289.1.g00180.1.sm.mk
Zpz_sc01291.1.g00030.1.am.mk Zpz_sc01291.1.g00090.1.sm.mkhc Zpz_sc01291.1.g00110.1.am.mkhc Zpz_sc01291.1.g00180.1.am.mk Zpz_sc01292.1.g00150.1.am.mk Zpz_sc01292.1.g00200.1.sm.mk Zpz_sc01294.1.g00030.1.am.mk Zpz_sc01294.1.g00040.1.sm.mkhc Zpz_sc01296.1.g00190.1.sm.mk Zpz_sc01297.1.g00020.1.am.mkhc Zpz_sc01297.1.g00100.1.sm.mk Zpz_sc01297.1.g00190.1.sm.mk Zpz_sc01298.1.g00090.1.am.mk Zpz_sc01298.1.g00120.1.sm.mk Zpz_sc01301.1.g00050.1.sm.mk Zpz_sc01301.1.g00060.1.am.mk Zpz_sc01301.1.g00090.1.sm.mkhc Zpz_sc01301.1.g00160.1.am.mk Zpz_sc01302.1.g00040.1.am.mkhc Zpz_sc01304.1.g00010.1.am.mk Zpz_sc01305.1.g00020.1.es.mkhc Zpz_sc01305.1.g00050.1.sm.mkhc Zpz_sc01305.1.g00120.1.sm.mkhc Zpz_sc01305.1.g00180.1.am.mk Zpz_sc01305.1.g00200.1.am.mk
Zpz_sc01305.1.g00210.1.sm.mkhc Zpz_sc01306.1.g00030.1.am.mk Zpz_sc01306.1.g00080.1.sm.mkhc Zpz_sc01307.1.g00130.1.sm.mk Zpz_sc01307.1.g00160.1.am.mk Zpz_sc01308.1.g00020.1.sm.mkhc Zpz_sc01309.1.g00010.1.am.mk Zpz_sc01309.1.g00030.1.sm.mk Zpz_sc01309.1.g00040.1.sm.mk Zpz_sc01309.1.g00050.1.sm.mkhc Zpz_sc01309.1.g00060.1.sm.mkhc Zpz_sc01309.1.g00070.1.sm.mkhc Zpz_sc01309.1.g00080.1.sm.mkhc Zpz_sc01309.1.g00100.1.am.mk Zpz_sc01310.1.g00030.1.sm.mkhc Zpz_sc01310.1.g00040.1.sm.mkhc Zpz_sc01310.1.g00060.1.am.mk Zpz_sc01310.1.g00100.1.am.mkhc Zpz_sc01310.1.g00170.1.am.mkhc Zpz_sc01311.1.g00080.1.sm.mkhc Zpz_sc01311.1.g00090.1.am.mk Zpz_sc01312.1.g00060.1.sm.mk Zpz_sc01312.1.g00140.1.sm.mkhc Zpz_sc01312.1.g00150.1.sm.mk Zpz_sc01315.1.g00040.1.am.mk
Zpz_sc01315.1.g00070.1.sm.mk Zpz_sc01315.1.g00090.1.sm.mkhc Zpz_sc01317.1.g00070.1.sm.mk Zpz_sc01318.1.g00080.1.sm.mk Zpz_sc01318.1.g00090.1.sm.mk Zpz_sc01318.1.g00100.1.sm.mkhc Zpz_sc01322.1.g00040.1.am.mk Zpz_sc01322.1.g00080.1.am.mk Zpz_sc01322.1.g00090.1.sm.mkhc Zpz_sc01322.1.g00210.1.am.mk Zpz_sc01322.1.g00220.1.es.mkhc Zpz_sc01323.1.g00200.1.sm.mkhc Zpz_sc01324.1.g00130.1.sm.mk Zpz_sc01325.1.g00070.1.am.mkhc Zpz_sc01325.1.g00130.1.sm.mk Zpz_sc01325.1.g00140.1.am.mk Zpz_sc01325.1.g00180.1.am.mk Zpz_sc01327.1.g00050.1.am.mk Zpz_sc01328.1.g00030.1.am.mk Zpz_sc01329.1.g00120.1.sm.mkhc Zpz_sc01329.1.g00130.1.sm.mk Zpz_sc01330.1.g00130.1.sm.mk Zpz_sc01331.1.g00040.1.sm.mkhc Zpz_sc01332.1.g00050.1.sm.mkhc Zpz_sc01334.1.g00090.1.sm.mkhc
Zpz_sc01335.1.g00060.1.am.mk Zpz_sc01335.1.g00180.1.am.mk Zpz_sc01336.1.g00080.1.am.mkhc Zpz_sc01336.1.g00090.1.am.mk Zpz_sc01336.1.g00100.1.am.mk Zpz_sc01336.1.g00130.1.sm.mkhc Zpz_sc01336.1.g00140.1.am.mkhc Zpz_sc01337.1.g00010.1.sm.mk Zpz_sc01337.1.g00090.1.sm.mk Zpz_sc01337.1.g00160.1.sm.mk Zpz_sc01338.1.g00030.1.sm.mkhc Zpz_sc01338.1.g00110.1.am.mk Zpz_sc01339.1.g00080.1.sm.mkhc Zpz_sc01339.1.g00120.1.sm.mkhc Zpz_sc01339.1.g00180.1.am.mk Zpz_sc01341.1.g00020.1.sm.mk Zpz_sc01345.1.g00080.1.sm.mkhc Zpz_sc01346.1.g00080.1.sm.mkhc Zpz_sc01348.1.g00050.1.sm.mk Zpz_sc01350.1.g00030.1.am.mk Zpz_sc01350.1.g00080.1.am.mkhc Zpz_sc01350.1.g00120.1.am.mk Zpz_sc01350.1.g00190.1.sm.mk Zpz_sc01357.1.g00080.1.sm.mk Zpz_sc01357.1.g00130.1.am.mk
Zpz_sc01357.1.g00140.1.sm.mkhc Zpz_sc01357.1.g00200.1.sm.mk Zpz_sc01360.1.g00030.1.am.mkhc Zpz_sc01360.1.g00040.1.am.mk Zpz_sc01360.1.g00050.1.am.mkhc Zpz_sc01360.1.g00180.1.sm.mk Zpz_sc01364.1.g00010.1.sm.mkhc Zpz_sc01365.1.g00040.1.sm.mkhc Zpz_sc01365.1.g00060.1.sm.mkhc Zpz_sc01367.1.g00020.1.am.mkhc Zpz_sc01368.1.g00140.1.sm.mkhc Zpz_sc01369.1.g00020.1.sm.mk Zpz_sc01369.1.g00030.1.am.mk Zpz_sc01369.1.g00040.1.am.mkhc Zpz_sc01369.1.g00050.1.sm.mkhc Zpz_sc01369.1.g00080.1.sm.mkhc Zpz_sc01369.1.g00140.1.sm.mkhc Zpz_sc01369.1.g00170.1.sm.mkhc Zpz_sc01370.1.g00010.1.am.mk Zpz_sc01371.1.g00090.1.am.mk Zpz_sc01371.1.g00100.1.am.mk Zpz_sc01372.1.g00150.1.sm.mkhc Zpz_sc01372.1.g00160.1.sm.mkhc Zpz_sc01373.1.g00020.1.sm.mkhc Zpz_sc01373.1.g00090.1.sm.mkhc
Zpz_sc01373.1.g00170.1.sm.mkhc Zpz_sc01374.1.g00030.1.sm.mkhc Zpz_sc01374.1.g00060.1.sm.mk Zpz_sc01375.1.g00050.1.am.mkhc Zpz_sc01379.1.g00080.1.sm.mkhc Zpz_sc01379.1.g00100.1.am.mk Zpz_sc01379.1.g00110.1.am.mk Zpz_sc01379.1.g00120.1.am.mkhc Zpz_sc01379.1.g00130.1.am.mk Zpz_sc01379.1.g00140.1.sm.mkhc Zpz_sc01381.1.g00060.1.am.mk Zpz_sc01381.1.g00220.1.sm.mk Zpz_sc01382.1.g00010.1.am.mk Zpz_sc01384.1.g00100.1.sm.mkhc Zpz_sc01384.1.g00130.1.sm.mk Zpz_sc01385.1.g00080.1.am.mk Zpz_sc01387.1.g00210.1.am.mk Zpz_sc01387.1.g00220.1.am.mk Zpz_sc01388.1.g00120.1.am.mk Zpz_sc01390.1.g00040.1.sm.mk Zpz_sc01390.1.g00050.1.am.mk Zpz_sc01394.1.g00120.1.am.mk Zpz_sc01397.1.g00040.1.sm.mkhc Zpz_sc01397.1.g00060.1.sm.mkhc Zpz_sc01397.1.g00110.1.am.mkhc
Zpz_sc01398.1.g00080.1.am.mk Zpz_sc01398.1.g00090.1.sm.mkhc Zpz_sc01400.1.g00050.1.sm.mk Zpz_sc01401.1.g00020.1.am.mkhc Zpz_sc01401.1.g00040.1.sm.mkhc Zpz_sc01402.1.g00010.1.am.mk Zpz_sc01402.1.g00130.1.am.mk Zpz_sc01403.1.g00080.1.sm.mkhc Zpz_sc01403.1.g00110.1.sm.mk Zpz_sc01403.1.g00130.1.sm.mkhc Zpz_sc01405.1.g00070.1.sm.mkhc Zpz_sc01405.1.g00080.1.sm.mk Zpz_sc01405.1.g00190.1.sm.mkhc Zpz_sc01408.1.g00010.1.sm.mkhc Zpz_sc01408.1.g00030.1.sm.mk Zpz_sc01408.1.g00060.1.sm.mk Zpz_sc01408.1.g00130.1.am.mk Zpz_sc01408.1.g00190.1.am.mk Zpz_sc01409.1.g00100.1.es.mkhc Zpz_sc01410.1.g00020.1.am.mk Zpz_sc01410.1.g00040.1.am.mk Zpz_sc01410.1.g00090.1.sm.mkhc Zpz_sc01410.1.g00110.1.sm.mkhc Zpz_sc01413.1.g00010.1.sm.mk Zpz_sc01413.1.g00020.1.sm.mk
Zpz_sc01413.1.g00030.1.sm.mkhc Zpz_sc01414.1.g00030.1.sm.mkhc Zpz_sc01414.1.g00050.1.sm.mkhc Zpz_sc01414.1.g00060.1.sm.mk Zpz_sc01416.1.g00080.1.sm.mkhc Zpz_sc01416.1.g00090.1.sm.mkhc Zpz_sc01416.1.g00130.1.am.mk Zpz_sc01417.1.g00060.1.am.mk Zpz_sc01417.1.g00070.1.sm.mkhc Zpz_sc01417.1.g00110.1.sm.mkhc Zpz_sc01417.1.g00140.1.sm.mkhc Zpz_sc01417.1.g00220.1.sm.mk Zpz_sc01418.1.g00110.1.sm.mkhc Zpz_sc01419.1.g00030.1.am.mk Zpz_sc01419.1.g00040.1.sm.mk Zpz_sc01419.1.g00100.1.sm.mk Zpz_sc01419.1.g00110.1.sm.mkhc Zpz_sc01420.1.g00040.1.sm.mk Zpz_sc01420.1.g00090.1.sm.mkhc Zpz_sc01421.1.g00070.1.am.mk Zpz_sc01421.1.g00080.1.am.mk Zpz_sc01422.1.g00160.1.sm.mkhc Zpz_sc01422.1.g00180.1.sm.mk Zpz_sc01422.1.g00190.1.sm.mkhc Zpz_sc01425.1.g00190.1.sm.mk
Zpz_sc01425.1.g00220.1.sm.mkhc Zpz_sc01426.1.g00050.1.am.mkhc Zpz_sc01427.1.g00150.1.sm.mkhc Zpz_sc01429.1.g00040.1.am.mk Zpz_sc01429.1.g00080.1.sm.mkhc Zpz_sc01429.1.g00170.1.am.mk Zpz_sc01430.1.g00020.1.sm.mk Zpz_sc01430.1.g00050.1.am.mk Zpz_sc01430.1.g00080.1.sm.mkhc Zpz_sc01430.1.g00120.1.am.mk Zpz_sc01431.1.g00150.1.am.mk Zpz_sc01431.1.g00170.1.am.mk Zpz_sc01431.1.g00180.1.am.mk Zpz_sc01431.1.g00240.1.am.mk Zpz_sc01432.1.g00010.1.sm.mk Zpz_sc01433.1.g00080.1.am.mk Zpz_sc01435.1.g00100.1.sm.mkhc Zpz_sc01437.1.g00060.1.am.mk Zpz_sc01437.1.g00120.1.sm.mk Zpz_sc01437.1.g00130.1.sm.mkhc Zpz_sc01439.1.g00050.1.sm.mkhc Zpz_sc01441.1.g00050.1.sm.mkhc Zpz_sc01442.1.g00050.1.sm.mkhc Zpz_sc01442.1.g00070.1.sm.mkhc Zpz_sc01443.1.g00060.1.sm.mk
Zpz_sc01443.1.g00120.1.sm.mk Zpz_sc01446.1.g00060.1.am.mk Zpz_sc01446.1.g00100.1.sm.mkhc Zpz_sc01447.1.g00050.1.sm.mkhc Zpz_sc01449.1.g00050.1.sm.mk Zpz_sc01451.1.g00100.1.am.mk Zpz_sc01453.1.g00030.1.sm.mkhc Zpz_sc01454.1.g00040.1.sm.mkhc Zpz_sc01454.1.g00190.1.sm.mk Zpz_sc01455.1.g00030.1.am.mk Zpz_sc01455.1.g00040.1.sm.mk Zpz_sc01455.1.g00090.1.am.mk Zpz_sc01455.1.g00100.1.am.mk Zpz_sc01455.1.g00110.1.sm.mkhc Zpz_sc01455.1.g00120.1.sm.mk Zpz_sc01455.1.g00150.1.sm.mkhc Zpz_sc01455.1.g00180.1.sm.mk Zpz_sc01455.1.g00210.1.sm.mkhc Zpz_sc01457.1.g00070.1.am.mk Zpz_sc01457.1.g00110.1.am.mk Zpz_sc01458.1.g00140.1.am.mkhc Zpz_sc01459.1.g00010.1.sm.mkhc Zpz_sc01460.1.g00090.1.am.mkhc Zpz_sc01463.1.g00060.1.sm.mk Zpz_sc01465.1.g00120.1.sm.mkhc
Zpz_sc01466.1.g00090.1.am.mk Zpz_sc01466.1.g00120.1.sm.mk Zpz_sc01467.1.g00060.1.sm.mkhc Zpz_sc01467.1.g00070.1.am.mk Zpz_sc01467.1.g00100.1.sm.mk Zpz_sc01469.1.g00050.1.sm.mkhc Zpz_sc01473.1.g00030.1.am.mk Zpz_sc01474.1.g00040.1.sm.mkhc Zpz_sc01476.1.g00060.1.sm.mk Zpz_sc01477.1.g00040.1.sm.mkhc Zpz_sc01478.1.g00030.1.am.mk Zpz_sc01478.1.g00040.1.sm.mk Zpz_sc01478.1.g00220.1.am.mk Zpz_sc01479.1.g00060.1.sm.mkhc Zpz_sc01479.1.g00120.1.sm.mkhc Zpz_sc01479.1.g00130.1.sm.mk Zpz_sc01479.1.g00180.1.sm.mkhc Zpz_sc01482.1.g00020.1.sm.mkhc Zpz_sc01482.1.g00090.1.sm.mk Zpz_sc01482.1.g00120.1.sm.mkhc Zpz_sc01482.1.g00200.1.sm.mkhc Zpz_sc01483.1.g00090.1.am.mk Zpz_sc01483.1.g00100.1.sm.mk Zpz_sc01484.1.g00020.1.am.mkhc Zpz_sc01484.1.g00040.1.sm.mkhc
Zpz_sc01484.1.g00150.1.sm.mk Zpz_sc01485.1.g00170.1.am.mk Zpz_sc01488.1.g00020.1.sm.mk Zpz_sc01488.1.g00150.1.sm.mkhc Zpz_sc01489.1.g00070.1.am.mk Zpz_sc01489.1.g00160.1.am.mk Zpz_sc01489.1.g00200.1.am.mk Zpz_sc01491.1.g00130.1.sm.mk Zpz_sc01494.1.g00130.1.sm.mkhc Zpz_sc01496.1.g00140.1.sm.mkhc Zpz_sc01496.1.g00180.1.sm.mk Zpz_sc01498.1.g00040.1.sm.mk Zpz_sc01500.1.g00030.1.sm.mk Zpz_sc01502.1.g00050.1.am.mkhc Zpz_sc01502.1.g00060.1.sm.mk Zpz_sc01502.1.g00130.1.am.mk Zpz_sc01502.1.g00160.1.am.mk Zpz_sc01502.1.g00200.1.am.mk Zpz_sc01502.1.g00210.1.am.mk Zpz_sc01503.1.g00010.1.am.mk Zpz_sc01503.1.g00060.1.am.mk Zpz_sc01503.1.g00070.1.sm.mk Zpz_sc01504.1.g00030.1.sm.mk Zpz_sc01506.1.g00020.1.sm.mk Zpz_sc01506.1.g00040.1.am.mkhc
Zpz_sc01506.1.g00050.1.sm.mk Zpz_sc01506.1.g00150.1.am.mk Zpz_sc01507.1.g00040.1.sm.mkhc Zpz_sc01507.1.g00130.1.sm.mkhc Zpz_sc01508.1.g00020.1.es.mkhc Zpz_sc01509.1.g00070.1.sm.mkhc Zpz_sc01510.1.g00100.1.sm.mkhc Zpz_sc01511.1.g00010.1.am.mk Zpz_sc01511.1.g00030.1.am.mk Zpz_sc01511.1.g00100.1.sm.mkhc Zpz_sc01515.1.g00100.1.sm.mkhc Zpz_sc01516.1.g00090.1.sm.mkhc Zpz_sc01516.1.g00270.1.sm.mkhc Zpz_sc01517.1.g00040.1.sm.mk Zpz_sc01518.1.g00020.1.sm.mkhc Zpz_sc01518.1.g00130.1.sm.mkhc Zpz_sc01521.1.g00060.1.sm.mkhc Zpz_sc01521.1.g00070.1.sm.mkhc Zpz_sc01521.1.g00080.1.sm.mkhc Zpz_sc01523.1.g00040.1.am.mk Zpz_sc01523.1.g00100.1.sm.mkhc Zpz_sc01525.1.g00060.1.sm.mk Zpz_sc01525.1.g00150.1.sm.mkhc Zpz_sc01526.1.g00010.1.am.mk Zpz_sc01526.1.g00120.1.sm.mk
Zpz_sc01526.1.g00150.1.am.mk Zpz_sc01526.1.g00160.1.sm.mkhc Zpz_sc01527.1.g00020.1.sm.mkhc Zpz_sc01527.1.g00070.1.sm.mkhc Zpz_sc01527.1.g00160.1.sm.mkhc Zpz_sc01528.1.g00020.1.sm.mkhc Zpz_sc01528.1.g00140.1.sm.mkhc Zpz_sc01528.1.g00150.1.sm.mkhc Zpz_sc01529.1.g00010.1.sm.mk Zpz_sc01531.1.g00020.1.sm.mkhc Zpz_sc01531.1.g00030.1.am.mk Zpz_sc01533.1.g00070.1.am.mk Zpz_sc01533.1.g00090.1.sm.mkhc Zpz_sc01534.1.g00080.1.sm.mkhc Zpz_sc01536.1.g00010.1.sm.mk Zpz_sc01536.1.g00030.1.am.mkhc Zpz_sc01536.1.g00050.1.am.mk Zpz_sc01536.1.g00080.1.sm.mkhc Zpz_sc01536.1.g00120.1.sm.mkhc Zpz_sc01536.1.g00140.1.sm.mk Zpz_sc01539.1.g00020.1.sm.mkhc Zpz_sc01539.1.g00040.1.sm.mkhc Zpz_sc01539.1.g00070.1.sm.mkhc Zpz_sc01539.1.g00170.1.sm.mk Zpz_sc01539.1.g00180.1.sm.mkhc
Zpz_sc01541.1.g00080.1.sm.mkhc Zpz_sc01543.1.g00040.1.am.mk Zpz_sc01543.1.g00050.1.sm.mk Zpz_sc01543.1.g00080.1.sm.mkhc Zpz_sc01546.1.g00040.1.am.mkhc Zpz_sc01546.1.g00080.1.sm.mkhc Zpz_sc01547.1.g00030.1.am.mkhc Zpz_sc01547.1.g00110.1.am.mk Zpz_sc01547.1.g00120.1.sm.mkhc Zpz_sc01547.1.g00140.1.sm.mk Zpz_sc01547.1.g00190.1.am.mk Zpz_sc01548.1.g00170.1.am.mk Zpz_sc01549.1.g00010.1.sm.mk Zpz_sc01550.1.g00050.1.sm.mk Zpz_sc01550.1.g00120.1.sm.mkhc Zpz_sc01551.1.g00060.1.sm.mk Zpz_sc01552.1.g00160.1.sm.mkhc Zpz_sc01553.1.g00110.1.am.mk Zpz_sc01554.1.g00070.1.am.mkhc Zpz_sc01555.1.g00070.1.sm.mkhc Zpz_sc01556.1.g00120.1.sm.mkhc Zpz_sc01556.1.g00130.1.sm.mkhc Zpz_sc01559.1.g00040.1.sm.mkhc Zpz_sc01559.1.g00080.1.am.mk Zpz_sc01559.1.g00150.1.sm.mkhc
Zpz_sc01559.1.g00160.1.sm.mk Zpz_sc01559.1.g00210.1.sm.mkhc Zpz_sc01559.1.g00240.1.am.mk Zpz_sc01560.1.g00020.1.sm.mkhc Zpz_sc01561.1.g00030.1.sm.mkhc Zpz_sc01562.1.g00060.1.am.mk Zpz_sc01562.1.g00080.1.am.mk Zpz_sc01563.1.g00060.1.sm.mk Zpz_sc01567.1.g00070.1.am.mk Zpz_sc01568.1.g00010.1.am.mk Zpz_sc01568.1.g00020.1.am.mk Zpz_sc01568.1.g00080.1.sm.mkhc Zpz_sc01569.1.g00030.1.am.mk Zpz_sc01572.1.g00070.1.am.mk Zpz_sc01576.1.g00130.1.am.mk Zpz_sc01576.1.g00140.1.sm.mkhc Zpz_sc01576.1.g00190.1.am.mk Zpz_sc01576.1.g00200.1.sm.mk Zpz_sc01577.1.g00090.1.am.mkhc Zpz_sc01577.1.g00130.1.am.mk Zpz_sc01579.1.g00030.1.sm.mkhc Zpz_sc01579.1.g00040.1.sm.mk Zpz_sc01579.1.g00050.1.am.mk Zpz_sc01579.1.g00080.1.sm.mkhc Zpz_sc01579.1.g00090.1.sm.mkhc
